# Rtn1
Organism: Mus musculus (translated from human by orthology)
Evidence: text mining, prediction, high-throughput screens or automatic expansion of pathway diagrams; not curated as such by hand
Identifier: Q8K0T0
Protein name: Reticulon-1

Text-mined or predicted regulation:
- Ar (Androgen receptor) regulates transcription of Rtn1 [HTRIdb, ReMap, DoRothEA confidence D; PMID 20610535]
- Hif1a (Hypoxia-inducible factor 1-alpha) regulates transcription of Rtn1 [PAZAR, DoRothEA confidence D; PMID 21447827]
- Transcription factors without a cited paper, each regulates transcription of Rtn1: Ahr, Bmal1, Clock, Gata6, Meis1, Ncoa3, Pax6, Pcgf2, Pou4f2 [ReMap, DoRothEA confidence D]; Ctcf, E2f1, Esr1, Foxa1, Hnf4a, Spi1, Tp53 [PAZAR, DoRothEA confidence D]; Gata2 [HOCOMOCO, PAZAR, DoRothEA confidence C]; Mafb, Pdx1 [JASPAR, ReMap, DoRothEA confidence C]